Organism: Halotalea alkalilenta IHB B 13600, genome GCF_001648175.1 (Gammaproteobacteria); 8 of 12 orthologous groups of one pathway present.

- RlmE, 23S rRNA U2552 (ribose-2'-O)-methylase RlmE/FtsJ (COG0293; EC 2.1.1.166): A5892_RS00175 (WP_064121073.1, 224 aa)
- RlmH, 23S rRNA pseudoU1915 N3-methylase RlmH (COG1576; EC 2.1.1.177): A5892_RS10715 (WP_064122797.1, 155 aa)
- RlmJ, 23S rRNA A2030 N6-methylase RlmJ (COG2961; EC 2.1.1.266): A5892_RS02375 (WP_064121433.1, 285 aa)
- RlmK, 23S rRNA G2069 N7-methylase RlmK or C1962 C5-methylase RlmI (COG1092; EC 2.1.1.264): A5892_RS15330 (WP_064124547.1, 725 aa), A5892_RS18705 (WP_064124073.1, 396 aa)
- RlmL, 23S rRNA G2445 N2-methylase RlmL (COG0116; EC 2.1.1.173): A5892_RS15330 (WP_064124547.1, 725 aa)
- RlmM, 23S rRNA C2498 (ribose-2'-O)-methylase RlmM (COG2933; EC 2.1.1.186): A5892_RS14245 (WP_064124526.1, 359 aa)
- RlmN, 23S rRNA A2503 and tRNA A37 adenine C2-methylase RlmN (COG0820; EC 2.1.1.192): A5892_RS17375 (WP_064123856.1, 377 aa)
- RluA, 23S rRNA- or tRNA-specific pseudouridine synthase RluA (COG0564; EC 5.4.99.28;EC 5.4.99.29): A5892_RS11155 (WP_223302637.1, 330 aa), A5892_RS17670 (WP_064124594.1, 256 aa), A5892_RS19120 (WP_064124134.1, 318 aa)
Not found in this genome: RlmF (COG3129), RlhA (COG0826), MrnC (COG1939), YhaM (COG3481)

Pathway or system: 23S rRNA modification.
